Glyoxylate and dicarboxylate metabolism in Ruminococcus flavefaciens FD 1
Subsystem of AGORA2 Ruminococcus flavefaciens FD 1, a genome-scale metabolic model of Ruminococcus flavefaciens FD 1, version 2.01. It holds 3 reactions and 7 genes.

1. Glycoaldehyde:CO2 ligase, EC 4.1.1.40
   CO2 + glycolaldehyde → H+ + 3-hydroxypyruvate  (cytosol)
   Genes: g.2724.peg.408 or g.2724.peg.874 or g.2724.peg.30

2. Glycerate Kinase, EC 2.7.1.165, 2.7.1.31
   ATP + D-glycerate → D-Glycerate 2-phosphate + ADP + H+  (cytosol)
   Genes: g.2724.peg.3220

3. Phosphoglycolate Phosphatase, EC 3.1.3.18
   2-phosphonatoglycolate(3-) + H2O → glycolate + phosphate  (cytosol)
   Genes: g.2724.peg.2134 or g.2724.peg.584 or g.2724.peg.3298